Cysteine biosynthesis in Sphingomonas taxi ATCC 55669

Genome GCF_000764535.1 (Alphaproteobacteria); 6 of 8 orthologous groups present.

- CysN, Sulfate adenylyltransferase large subunit (COG2895; EC 2.7.7.4): MC45_RS02385 (WP_038659043.1, 637 aa)
- CysC, Adenylylsulfate kinase (COG0529; EC 2.7.1.25): MC45_RS02385 (WP_038659043.1, 637 aa)
- CysH, Phosphoadenylyl sulfate (PAPS) reductase (COG0175; EC 1.8.4.8): MC45_RS02390 (WP_038659046.1, 299 aa), MC45_RS07065 (WP_038661233.1, 252 aa)
- CysI, Sulfite reductase beta subunit (hemoprotein) (COG0155; EC 1.8.1.2): MC45_RS07055 (WP_038661228.1, 543 aa), MC45_RS16200 (WP_052075719.1, 417 aa)
- CysE, Serine acetyltransferase (COG1045; EC 2.3.1.30): MC45_RS00260 (WP_245640783.1, 333 aa), MC45_RS02490 (WP_052075482.1, 312 aa), MC45_RS12045 (WP_038663481.1, 230 aa), MC45_RS13540 (WP_038664139.1, 322 aa)
- CysK, Cysteine synthase (COG0031; EC 2.5.1.47): MC45_RS02455 (WP_038659080.1, 306 aa), MC45_RS09305 (WP_038662194.1, 322 aa), MC45_RS14920 (WP_038664802.1, 357 aa)
Not found in this genome: MET3 (COG2046), CysJ (COG0369)
